Pathway: Melanogenesis - Polyodon spathula (Mississippi paddlefish)
KEGG pathway pspa04916
Organism: Polyodon spathula (Mississippi paddlefish) (Eukaryotes > Animals > Fishes > other Actinopterygii)
Projected from a reference pathway through KEGG orthologs, so not all of it need apply to this organism.
Class: Organismal Systems > Endocrine system

Cutaneous melanin pigment plays a critical role in camouflage, mimicry, social communication, and protection against harmful effects of solar radiation. Melanogenesis is under complex regulatory control by multiple agents. The most important positive regulator of melanogenesis is the MC1 receptor with its ligands melanocortic peptides. MC1R activates the cyclic AMP (cAMP) response-element binding protein (CREB). Increased expression of MITF and its activation by phosphorylation (P) stimulate the transcription of tyrosinase (TYR), tyrosinase-related protein 1 (TYRP1), and dopachrome tautomerase (DCT), which produce melanin. Melanin synthesis takes place within specialized intracellular organelles named melanosomes. Melanin-containing melanosomes then move from the perinuclear region to the dendrite tips and are transferred to keratinocytes by a still not well-characterized mechanism.

Interactions and regulation (reference wiring, genes placed by orthology)
121316005 [POMC]/121317143 [POMC] activates mc1r.
mc1r activates 121298118 [GNAS]/121307824 [GNAS]/121307832 [GNAS].
121298118 [GNAS]/121307824 [GNAS]/121307832 [GNAS] activates adcy3a group (adcy3a, adcy6a, adcy8, 121313146 [ADCY1], 121314511 [ADCY1], 121309305 [ADCY2], 121314788 [ADCY2], 121305249 [ADCY4], 121307360 [ADCY4], 121322506 [ADCY5], 121322974 [ADCY5], 121296167 [ADCY7], 121325516 [ADCY7], 121300452 [ADCY9], 121330489 [ADCY9]).
wnt3 group (wnt3, wnt3a, wnt4, wnt6b, wnt7aa, wnt9b, wnt9a, wnt10b, wnt1, 121299504 [WNT2], 121299512 [WNT2], 121318223 [WNT2], 121319887 [WNT2], 121314315 [WNT3], 121325744 [WNT4], 121328232 [WNT4], 121298157 [WNT5], 121318596 [WNT5], 121319539 [WNT5], 121329260 [WNT5], 121321402 [WNT6], 121318524 [WNT7], 121329389 [WNT7], 121297531 [WNT8], 121297599 [WNT8], 121297602 [WNT8], 121321844 [WNT8], 121325035 [WNT8], 121325887 [WNT8], 121314316 [WNT9], 121321481 [WNT10], 121322633 [WNT10], 121295388 [WNT11], 121318944 [WNT11], 121320387 [WNT11], 121318303 [WNT16], 121319809 [WNT16]) activates fzd4 group (fzd4, 121302009 [FZD2], 121324847 [FZD2], 121316025 [FZD3], 121310915 [FZD5_8], 121314086 [FZD5_8], 121321415 [FZD5_8], 121322685 [FZD5_8], 121313255 [FZD6], 121314929 [FZD6], 121313174 [FZD1_7], 121315013 [FZD1_7], 121322165 [FZD1_7], 121323682 [FZD1_7], 121296834 [FZD9_10], 121299604 [FZD9_10], 121308541 [FZD9_10]) by phosphorylation.
fzd4 group activates 121296217 [GNAO]/121325964 [GNAO]/121318840 [GNAQ] by phosphorylation.
121296217 [GNAO]/121325964 [GNAO]/121318840 [GNAQ] activates dvl1a group (dvl1a, 121305697 [DVL], 121306550 [DVL], 121322921 [DVL], 121326761 [DVL]) by phosphorylation.
dvl1a group inhibits gsk3ba/121327778 [GSK3B].
gsk3ba/121327778 [GSK3B] inhibits 121313013 [CTNNB1]/121314633 [CTNNB1] by phosphorylation.
121313013 [CTNNB1]/121314633 [CTNNB1] activates lef1 group (lef1, 121297274 [TCF7], 121324311 [TCF7], 121302353 [TCF7L1], 121303125 [TCF7L1], 121321701 [TCF7L2], 121325528 [TCF7L2], 121296434 [LEF1]).
lef1 group induces expression of 121298129 [MITF]/121328679 [MITF].
121298307 [ASIP]/121320288 [ASIP] inhibits mc1r.
121310175 [PKA]/121326749 [PKA]/121331016 [PKA] activates the complex of 121300700 [EP300] group (121300700 [EP300], 121301211 [EP300], 121306077 [EP300], 121331048 [EP300]) + creb3l4 group (creb3l4, creb3l2, 121322469 [CREB1], 121323571 [CREB1], 121294448 [CREB3], 121300653 [CREB3], 121301289 [CREB3], 121301666 [CREB3], 121316075 [CREB3], 121329474 [CREB3]) by phosphorylation.
The complex of 121300700 [EP300] group + creb3l4 group induces expression of 121298129 [MITF]/121328679 [MITF].
kitlga/121319604 [KITLG] activates kita/121298152 [KIT].
kita/121298152 [KIT] activates hrasb group (hrasb, 121294911 [HRAS], 121318385 [KRAS], 121319713 [KRAS], 121300074 [NRAS], 121300091 [NRAS]).
hrasb group activates 121297980 [RAF1]/121328554 [RAF1].
121297980 [RAF1]/121328554 [RAF1] activates map2k1 group (map2k1, map2k2a, 121294557 [MAP2K1], 121304127 [MAP2K1], 121301294 [MAP2K2]) by phosphorylation.
map2k1 group activates mapk3 group (mapk3, 121297147 [ERK], 121305215 [ERK], 121307738 [ERK]) by phosphorylation.
mapk3 group activates 121298129 [MITF]/121328679 [MITF] by phosphorylation.
121298129 [MITF]/121328679 [MITF] induces expression of tyr, 121295911 [TYRP1]/121299412 [TYRP1] and dct.
121313310 [EDN1]/121314864 [EDN1] activates ednrba/121295228 [EDNRB]/121318754 [EDNRB].
ednrba/121295228 [EDNRB]/121318754 [EDNRB] activates 121296217 [GNAO] group (121296217 [GNAO], 121325964 [GNAO], 121297680 [GNAI], 121299816 [GNAI], 121299890 [GNAI], 121318357 [GNAI], 121319742 [GNAI], 121329128 [GNAI]).
121296217 [GNAO] group activates plcb3 group (plcb3, plcb2, 121315927 [PLCB], 121315930 [PLCB], 121317052 [PLCB], 121317660 [PLCB], 121329668 [PLCB]).
plcb3 group is linked to calml4a group (calml4a, calm3a, 121294605 [CALM], 121304911 [CALM], 121316330 [CALM], 121316692 [CALM], 121323988 [CALM], 121329906 [CALM]) via Calcium cation.
plcb3 group is linked to prkcg group (prkcg, 121295549 [PRKCA], 121296360 [PRKCA], 121300719 [PRKCB], 121331034 [PRKCB]) via Diacylglycerol.
calml4a group activates 121295509 [CAMK2] group (121295509 [CAMK2], 121296837 [CAMK2], 121303013 [CAMK2], 121321778 [CAMK2], 121322582 [CAMK2], 121323838 [CAMK2], 121325571 [CAMK2]).
prkcg group acts indirectly on 121310175 [PKA]/121326749 [PKA]/121331016 [PKA].
121300719 [PRKCB]/121331034 [PRKCB] activates tyr by phosphorylation.

Genes
121294448: cyclic AMP-responsive element-binding protein 3-like protein 1 [K09048]
121294557: dual specificity mitogen-activated protein kinase kinase 1-like [K04368; EC 2.7.12.2]
121294605: calmodulin-like protein 4 [K02183]
121294911: GTPase HRas [K02833]
121295228: endothelin receptor type B-like [K04198]
121295388: wingless-type MMTV integration site family, member 11 [K01384]
121295509: calcium/calmodulin-dependent protein kinase type II subunit delta isoform X1 [K04515; EC 2.7.11.17]
121295549: protein kinase C alpha type isoform X1 [K02677; EC 2.7.11.13]
121295911: tyrosinase-related protein 1 [K00506; EC 1.14.18.-]
121296167: adenylate cyclase type 2-like isoform X1 [K08047; EC 4.6.1.1]
121296217: guanine nucleotide-binding protein G(o) subunit alpha [K04534]
121296360: protein kinase C alpha type-like isoform X1 [K02677; EC 2.7.11.13]
121296434: lymphoid enhancer-binding factor 1-like isoform X1 [K04492]
mc1r (121296580): melanocyte-stimulating hormone receptor [K04199]
121296834: frizzled-10-B-like [K02842]
121296837: calcium/calmodulin-dependent protein kinase type II subunit alpha isoform X1 [K04515; EC 2.7.11.17]
121297147: mitogen-activated protein kinase 1-like [K04371; EC 2.7.11.24]
121297274: transcription factor 7-like 2 isoform X1 [K02620]
121297531: wingless-type MMTV integration site family, member 8 [K00714]
121297599: wingless-type MMTV integration site family, member 8 [K00714]
121297602: wingless-type MMTV integration site family, member 8 [K00714]
wnt7aa (121297670): wingless-type MMTV integration site family, member 7Aa [K00572]
121297680: guanine nucleotide-binding protein G(i) subunit alpha [K04630]
121297980: RAF proto-oncogene serine/threonine-protein kinase-like isoform X1 [K04366; EC 2.7.11.1]
121298118: guanine nucleotide-binding protein G(s) subunit alpha [K04632]
121298129: microphthalmia-associated transcription factor-like isoform X1 [K09455]
121298152: mast/stem cell growth factor receptor kita-like isoform X1 [K05091; EC 2.7.10.1]
121298157: wingless-type MMTV integration site family, member 5 [K00444]
121298307: agouti signaling protein [K08725]
map2k1 (121298929): dual specificity mitogen-activated protein kinase kinase 1 [K04368; EC 2.7.12.2]
calml4a (121298942): calmodulin-like protein 4a [K02183]
121299412: tyrosinase-related protein 1 [K00506; EC 1.14.18.-]
121299504: wingless-type MMTV integration site family, member 2 [K00182]
121299512: wingless-type MMTV integration site family, member 2 [K00182]
121299604: frizzled-10-B-like [K02842]
121299816: guanine nucleotide-binding protein G(i) subunit alpha [K04630]
121299890: guanine nucleotide-binding protein G(i) subunit alpha [K04630]
121300074: GTPase NRas [K07828]
121300091: GTPase NRas [K07828]
121300452: adenylate cyclase type 9-like isoform X1 [K08049; EC 4.6.1.1]
121300653: cyclic AMP-responsive element-binding protein 3-like protein 3-B isoform X1 [K09048]
121300700: CREB-binding protein-like isoform X1 [K04498; EC 2.3.1.48]
121300719: protein kinase C beta type isoform X1 [K19662; EC 2.7.11.13]
map2k2a (121300828): dual specificity mitogen-activated protein kinase kinase 2a [K04369; EC 2.7.12.2]
121301211: CREB-binding protein-like [K04498; EC 2.3.1.48]
121301289: cyclic AMP-responsive element-binding protein 3-like protein 3-B isoform X1 [K09048]
121301294: dual specificity mitogen-activated protein kinase kinase 2 [K04369; EC 2.7.12.2]
121301666: cyclic AMP-responsive element-binding protein 3-like protein 3 [K09048]
wnt9b (121301699): protein Wnt-9b [K01064]
wnt3 (121301737): proto-oncogene Wnt-3 [K00312]
121302009: frizzled-2-like [K02235]
121302353: transcription factor 7-like 1-B [K04490]
prkcg (121302494): protein kinase C alpha type [K19663; EC 2.7.11.13]
tyr (121302601): tyrosinase [K00505; EC 1.14.18.1]
fzd4 (121302901): frizzled-4 [K02354]
121303013: calcium/calmodulin-dependent protein kinase type II subunit beta-like [K04515; EC 2.7.11.17]
121303125: transcription factor 7-like 1-A [K04490]
calm3a (121303849): calmodulin 3a (phosphorylase kinase, delta) [K02183]
121304127: dual specificity mitogen-activated protein kinase kinase 1-like [K04368; EC 2.7.12.2]
121304911: calmodulin-1 [K02183]
121305215: mitogen-activated protein kinase 1-like [K04371; EC 2.7.11.24]
121305249: adenylate cyclase type 2-like [K08044; EC 4.6.1.1]
121305697: segment polarity protein dishevelled [K02353]
121306077: LOW QUALITY PROTEIN: histone acetyltransferase p300-like [K04498; EC 2.3.1.48]
121306550: segment polarity protein dishevelled [K02353]
mapk3 (121306857): mitogen-activated protein kinase 3 isoform X1 [K04371; EC 2.7.11.24]
wnt1 (121307173): protein Wnt-1 [K03209]
121307360: adenylate cyclase type 2-like isoform X1 [K08044; EC 4.6.1.1]
121307738: mitogen-activated protein kinase 1 [K04371; EC 2.7.11.24]
121307824: guanine nucleotide-binding protein G(s) subunit alpha [K04632]
121307832: guanine nucleotide-binding protein G(s) subunit alpha [K04632]
121308541: frizzled-9 [K02842]
adcy6a (121309011): adenylate cyclase type 6 isoform X1 [K08046; EC 4.6.1.1]
adcy8 (121309014): adenylate cyclase type 8 [K08048; EC 4.6.1.1]
wnt10b (121309033): protein Wnt-10b [K01357]
121309305: adenylate cyclase type 2-like [K08042; EC 4.6.1.1]
creb3l4 (121309978): cyclic AMP-responsive element-binding protein 3-like protein 4 isoform X1 [K09048]
plcb3 (121310099): LOW QUALITY PROTEIN: 1-phosphatidylinositol 4,5-bisphosphate phosphodiesterase beta-3 [K05858; EC 3.1.4.11]
121310175: cAMP-dependent protein kinase catalytic subunit alpha isoform X1 [K04345; EC 2.7.11.11]
121310915: frizzled-8-like [K02375]
wnt9a (121312839): protein Wnt-9a [K01064]
wnt3a (121312840): protein Wnt-3a [K00312]
121313013: catenin beta 1 [K02105]
121313146: adenylate cyclase type 1-like [K08041; EC 4.6.1.1]
121313174: frizzled-1-like [K02432]
121313255: frizzled-6-like isoform X1 [K02376]
121313310: endothelin-1-like [K16366]
121314086: frizzled-8-like [K02375]
121314315: wingless-type MMTV integration site family, member 3 [K00312]
121314316: wingless-type MMTV integration site family, member 9 [K01064]
121314511: adenylate cyclase type 1-like isoform X1 [K08041; EC 4.6.1.1]
121314633: catenin beta 1 [K02105]
121314788: adenylate cyclase type 2-like [K08042; EC 4.6.1.1]
121314864: endothelin-1-like [K16366]
121314929: frizzled-6-like [K02376]
121315013: frizzled-1-like [K02432]
121315927: 1-phosphatidylinositol 4,5-bisphosphate phosphodiesterase beta-4-like [K05858; EC 3.1.4.11]
121315930: 1-phosphatidylinositol 4,5-bisphosphate phosphodiesterase beta-1-like isoform X1 [K05858; EC 3.1.4.11]
adcy3a (121316002): adenylate cyclase type 3 isoform X1 [K08043; EC 4.6.1.1]
121316005: pro-opiomelanocortin-like [K05228]
121316025: frizzled-3 isoform X1 [K02329]
121316075: cyclic AMP-responsive element-binding protein 3-like protein 3 [K09048]
121316330: calmodulin-1 [K02183]
121316692: calmodulin-1 [K02183]
121317052: 1-phosphatidylinositol 4,5-bisphosphate phosphodiesterase beta-4-like isoform X1 [K05858; EC 3.1.4.11]
121317143: pro-opiomelanocortin [K05228]
121317660: 1-phosphatidylinositol 4,5-bisphosphate phosphodiesterase beta-1-like [K05858; EC 3.1.4.11]
121318223: wingless-type MMTV integration site family, member 2 [K00182]
121318303: wingless-type MMTV integration site family, member 16 [K01558]
121318357: guanine nucleotide-binding protein G(i) subunit alpha [K04630]
121318385: GTPase KRas [K07827]
kitlga (121318493): kit ligand a isoform X1 [K05461]
creb3l2 (121318518): cyclic AMP-responsive element-binding protein 3-like protein 2 [K09048]
121318524: wingless-type MMTV integration site family, member 7 [K00572]
121318596: wingless-type MMTV integration site family, member 5 [K00444]
121318754: endothelin receptor type B-like [K04198]
121318840: guanine nucleotide-binding protein G(q) subunit alpha [K04634]
121318944: wingless-type MMTV integration site family, member 11 [K01384]
121319539: wingless-type MMTV integration site family, member 5 [K00444]
121319604: kit ligand-like isoform X1 [K05461]
121319713: GTPase KRas [K07827]
121319742: guanine nucleotide-binding protein G(i) subunit alpha [K04630]
121319809: wingless-type MMTV integration site family, member 16 [K01558]
121319887: wingless-type MMTV integration site family, member 2 [K00182]
kita (121320044): mast/stem cell growth factor receptor kita [K05091; EC 2.7.10.1]
121320288: agouti signaling protein [K08725]
121320387: wingless-type MMTV integration site family, member 11 [K01384]
gsk3ba (121320753): glycogen synthase kinase-3 beta isoform X1 [K03083; EC 2.7.11.26]
dct (121320910): L-dopachrome tautomerase [K01827; EC 5.3.3.12]
ednrba (121320925): endothelin receptor Ba [K04198]
121321402: wingless-type MMTV integration site family, member 6 [K00445]
121321415: frizzled-5-like [K02375]
121321481: wingless-type MMTV integration site family, member 10 [K01357]
121321701: transcription factor 7-like 2 isoform X1 [K04491]
lef1 (121321759): lymphoid enhancer-binding factor 1 isoform X1 [K04492]
121321778: calcium/calmodulin-dependent protein kinase type II subunit gamma-like isoform X1 [K04515; EC 2.7.11.17]
121321844: wingless-type MMTV integration site family, member 8 [K00714]
121322165: frizzled-7-A-like [K02432]
121322469: cyclic AMP-responsive element-binding protein 1-like isoform X1 [K05870]
121322506: adenylate cyclase type 5-like isoform X1 [K08045; EC 4.6.1.1]
121322582: calcium/calmodulin-dependent protein kinase type II delta 1 chain isoform X1 [K04515; EC 2.7.11.17]
121322633: wingless-type MMTV integration site family, member 10 [K01357]
121322685: frizzled-5-like [K02375]
wnt6b (121322785): protein Wnt-6 [K00445]
121322921: segment polarity protein dishevelled [K02353]
121322974: adenylate cyclase type 5-like [K08045; EC 4.6.1.1]
121323571: cyclic AMP-responsive element-binding protein 1 isoform X1 [K05870]
121323682: frizzled-7-A [K02432]
121323838: calcium/calmodulin-dependent protein kinase type II subunit alpha-like [K04515; EC 2.7.11.17]
plcb2 (121323975): 1-phosphatidylinositol 4,5-bisphosphate phosphodiesterase beta-2 [K05858; EC 3.1.4.11]
121323988: calmodulin-1 [K02183]
121324311: lymphoid enhancer-binding factor 1-like isoform X1 [K02620]
121324847: frizzled-2 [K02235]
121325035: wingless-type MMTV integration site family, member 8 [K00714]
121325516: adenylate cyclase type 2-like isoform X1 [K08047; EC 4.6.1.1]
121325528: transcription factor 7-like 2 isoform X1 [K04491]
121325571: calcium/calmodulin-dependent protein kinase type II subunit gamma isoform X1 [K04515; EC 2.7.11.17]
121325744: wingless-type MMTV integration site family, member 4 [K00408]
121325887: wingless-type MMTV integration site family, member 8 [K00714]
121325964: guanine nucleotide-binding protein G(o) subunit alpha [K04534]
121326749: cAMP-dependent protein kinase catalytic subunit beta isoform X1 [K04345; EC 2.7.11.11]
121326761: segment polarity protein dishevelled [K02353]
121327778: glycogen synthase kinase-3 beta-like isoform X1 [K03083; EC 2.7.11.26]
121328232: wingless-type MMTV integration site family, member 4 [K00408]
121328554: RAF proto-oncogene serine/threonine-protein kinase-like isoform X1 [K04366; EC 2.7.11.1]
121328679: microphthalmia-associated transcription factor-like isoform X1 [K09455]
121329128: guanine nucleotide-binding protein G(i) subunit alpha [K04630]
dvl1a (121329152): segment polarity protein dishevelled homolog DVL-1 [K02353]
121329260: wingless-type MMTV integration site family, member 5 [K00444]
121329389: wingless-type MMTV integration site family, member 7 [K00572]
wnt4 (121329401): protein Wnt-4a [K00408]
121329474: cyclic AMP-responsive element-binding protein 3-like protein 1 [K09048]
121329668: 1-phosphatidylinositol 4,5-bisphosphate phosphodiesterase beta-2-like [K05858; EC 3.1.4.11]
121329906: calmodulin-1 [K02183]
hrasb (121330312): HRas proto-oncogene, GTPase b [K02833]
121330489: adenylate cyclase type 9-like isoform X1 [K08049; EC 4.6.1.1]
121331016: cAMP-dependent protein kinase catalytic subunit beta-like isoform X1 [K04345; EC 2.7.11.11]
121331034: protein kinase C beta type-like isoform X1 [K19662; EC 2.7.11.13]
121331048: CREB-binding protein-like isoform X1 [K04498; EC 2.3.1.48]

Compounds on the reference map, across all species
Calcium cation; L-Tyrosine; Diacylglycerol; 3',5'-Cyclic AMP; D-myo-Inositol 1,4,5-trisphosphate; Melanin

Related pathways
Tyrosine metabolism; MAPK signaling pathway; Wnt signaling pathway
